Organism: Caenorhabditis elegans

Inferred computationally, by protein orthology, from the curated human pathway; names of forms and residue numbers follow that pathway's proteins.

Steps, following the curated links (steps without a link are placed after those that make their inputs):

(1) AKT phosphorylates FOXO3 downstream of FLT3
Reaction: 3 ATP + daf-16(1-673) -> 3 ADP + phospho-daf-16(2-673) {O-phospho-L-serine at 253, O-phospho-L-serine at 315, O-phospho-L-threonine at 32}
Takes place in: nucleoplasm
Enzyme or catalyst: Active AKT, protein serine/threonine kinase activity (EC 2.7.11.-)
Where:
  Active AKT = any of Homologues of p-T308,S473-AKT1, p-T309,S474-AKT2 (akt-1), Homologues of p-T305,S472-AKT3
  Homologues of p-T308,S473-AKT1 = any of p-T308,S473-AKT1 (akt-1), p-T308,S473-AKT1 (akt-2)
  p-T308,S473-AKT1 (akt-1): with O-phospho-L-threonine at 308, O-phospho-L-serine at 473
  p-T308,S473-AKT1 (akt-2): with O-phospho-L-threonine at 308, O-phospho-L-serine at 473
  p-T309,S474-AKT2 (akt-1): with O-phospho-L-threonine at 309, O-phospho-L-serine at 474
  Homologues of p-T305,S472-AKT3 = any of p-T305,S472-AKT3 (akt-1), p-T305,S472-AKT3 (akt-2)
  p-T305,S472-AKT3 (akt-1): with O-phospho-L-threonine at 305, O-phospho-L-serine at 472
  p-T305,S472-AKT3 (akt-2): with O-phospho-L-threonine at 305, O-phospho-L-serine at 472
PMID: 10102273, 31066629, 29309929, 14981546, 18391968, 16266983
Leads to: step 2

(2) AKT-phosphorylated FOXO3 translocates to cytosol
Reaction: phospho-daf-16(2-673) {O-phospho-L-serine at 253, O-phospho-L-serine at 315, O-phospho-L-threonine at 32} [nucleoplasm] -> phospho-daf-16(2-673) {O-phospho-L-serine at 253, O-phospho-L-serine at 315, O-phospho-L-threonine at 32} [cytosol]
PMID: 31066629, 29309929, 14981546, 18391968

(3) SOS1-mediated nucleotide exchange of RAS downstream of FLT3
Reaction: p21 RAS:GDP [plasma membrane] + GTP [cytosol] -> GDP [cytosol] + p21 RAS:GTP [plasma membrane]
Enzyme or catalyst: Active FLT3:GRB2:SOS1 [plasma membrane], guanyl-nucleotide exchange factor activity (active unit: sos-1)
Where:
  p21 RAS:GDP = complex of GDP, mature p21 RAS
  mature p21 RAS = any of S-Farn-Me-PalmS KRAS4A (let-60), S-Farn-Me PalmS NRAS (let-60), S-Farn-Me-2xPalmS HRAS (let-60), S-Farn-Me KRAS4B (let-60)
  S-Farn-Me-PalmS KRAS4A (let-60): with S-farnesyl-L-cysteine methyl ester at 186, S-palmitoyl-L-cysteine at 180
  S-Farn-Me PalmS NRAS (let-60): with S-farnesyl-L-cysteine methyl ester at 186, S-palmitoyl-L-cysteine at 181
  S-Farn-Me-2xPalmS HRAS (let-60): with S-farnesyl-L-cysteine methyl ester at 186, S-palmitoyl-L-cysteine at 181, S-palmitoyl-L-cysteine at 184
  S-Farn-Me KRAS4B (let-60): with S-farnesyl-L-cysteine methyl ester at 185
  p21 RAS:GTP = complex of mature p21 RAS, GTP
  Active FLT3:GRB2:SOS1 = complex of sos-1, Active FLT3: GRB2
  Active FLT3: GRB2 = complex of sem-5, Active FLT3
  Active FLT3 = complex of 2 Homologues of Autophosphorylated FLT3, FLT3LG dimer
  Homologues of Autophosphorylated FLT3 = any of phospho-kin-36(27-993) {O4'-phospho-L-tyrosine at 589, O4'-phospho-L-tyrosine at 591, O4'-phospho-L-tyrosine at 599, O4'-phospho-L-tyrosine at 768, O4'-phospho-L-tyrosine at 955, O4'-phospho-L-tyrosine at 969}, phospho-Autophosphorylated FLT3 homologue A0A2C9C3B4, phospho-kin-9 {O4'-phospho-L-tyrosine at 589, O4'-phospho-L-tyrosine at 591, O4'-phospho-L-tyrosine at 599, O4'-phospho-L-tyrosine at 768, O4'-phospho-L-tyrosine at 955, O4'-phospho-L-tyrosine at 969}, phospho-Autophosphorylated FLT3 (ver-1), phospho-kin-30(27-993) {O4'-phospho-L-tyrosine at 589, O4'-phospho-L-tyrosine at 591, O4'-phospho-L-tyrosine at 599, O4'-phospho-L-tyrosine at 768, O4'-phospho-L-tyrosine at 955, O4'-phospho-L-tyrosine at 969}, phospho-flor-1 {O4'-phospho-L-tyrosine at 589, O4'-phospho-L-tyrosine at 591, O4'-phospho-L-tyrosine at 599, O4'-phospho-L-tyrosine at 768, O4'-phospho-L-tyrosine at 955, O4'-phospho-L-tyrosine at 969}, phospho-Autophosphorylated FLT3 (kin-15), phospho-Autophosphorylated FLT3 (kin-16), phospho-Autophosphorylated FLT3 (B0252.1), phospho-Autophosphorylated FLT3 (old-1), phospho-Autophosphorylated FLT3 (F09A5.2), phospho-Autophosphorylated FLT3 (ver-3), phospho-Autophosphorylated FLT3 (ver-4), phospho-Autophosphorylated FLT3 (R09D1.12), phospho-Autophosphorylated FLT3 (R09D1.13), phospho-Autophosphorylated FLT3 (old-2), phospho-Autophosphorylated FLT3 (W04G5.10), phospho-Autophosphorylated FLT3 (Y50D4B.6)
  phospho-Autophosphorylated FLT3 homologue A0A2C9C3B4: with O4'-phospho-L-tyrosine at 589, O4'-phospho-L-tyrosine at 591, O4'-phospho-L-tyrosine at 599, O4'-phospho-L-tyrosine at 768, O4'-phospho-L-tyrosine at 955, O4'-phospho-L-tyrosine at 969
  phospho-Autophosphorylated FLT3 (ver-1): with O4'-phospho-L-tyrosine at 589, O4'-phospho-L-tyrosine at 591, O4'-phospho-L-tyrosine at 599, O4'-phospho-L-tyrosine at 768, O4'-phospho-L-tyrosine at 955, O4'-phospho-L-tyrosine at 969
  phospho-Autophosphorylated FLT3 (kin-15): with O4'-phospho-L-tyrosine at 589, O4'-phospho-L-tyrosine at 591, O4'-phospho-L-tyrosine at 599, O4'-phospho-L-tyrosine at 768, O4'-phospho-L-tyrosine at 955, O4'-phospho-L-tyrosine at 969
  phospho-Autophosphorylated FLT3 (kin-16): with O4'-phospho-L-tyrosine at 589, O4'-phospho-L-tyrosine at 591, O4'-phospho-L-tyrosine at 599, O4'-phospho-L-tyrosine at 768, O4'-phospho-L-tyrosine at 955, O4'-phospho-L-tyrosine at 969
  phospho-Autophosphorylated FLT3 (B0252.1): with O4'-phospho-L-tyrosine at 589, O4'-phospho-L-tyrosine at 591, O4'-phospho-L-tyrosine at 599, O4'-phospho-L-tyrosine at 768, O4'-phospho-L-tyrosine at 955, O4'-phospho-L-tyrosine at 969
  phospho-Autophosphorylated FLT3 (old-1): with O4'-phospho-L-tyrosine at 589, O4'-phospho-L-tyrosine at 591, O4'-phospho-L-tyrosine at 599, O4'-phospho-L-tyrosine at 768, O4'-phospho-L-tyrosine at 955, O4'-phospho-L-tyrosine at 969
  phospho-Autophosphorylated FLT3 (F09A5.2): with O4'-phospho-L-tyrosine at 589, O4'-phospho-L-tyrosine at 591, O4'-phospho-L-tyrosine at 599, O4'-phospho-L-tyrosine at 768, O4'-phospho-L-tyrosine at 955, O4'-phospho-L-tyrosine at 969
  phospho-Autophosphorylated FLT3 (ver-3): with O4'-phospho-L-tyrosine at 589, O4'-phospho-L-tyrosine at 591, O4'-phospho-L-tyrosine at 599, O4'-phospho-L-tyrosine at 768, O4'-phospho-L-tyrosine at 955, O4'-phospho-L-tyrosine at 969
  phospho-Autophosphorylated FLT3 (ver-4): with O4'-phospho-L-tyrosine at 589, O4'-phospho-L-tyrosine at 591, O4'-phospho-L-tyrosine at 599, O4'-phospho-L-tyrosine at 768, O4'-phospho-L-tyrosine at 955, O4'-phospho-L-tyrosine at 969
  phospho-Autophosphorylated FLT3 (R09D1.12): with O4'-phospho-L-tyrosine at 589, O4'-phospho-L-tyrosine at 591, O4'-phospho-L-tyrosine at 599, O4'-phospho-L-tyrosine at 768, O4'-phospho-L-tyrosine at 955, O4'-phospho-L-tyrosine at 969
  phospho-Autophosphorylated FLT3 (R09D1.13): with O4'-phospho-L-tyrosine at 589, O4'-phospho-L-tyrosine at 591, O4'-phospho-L-tyrosine at 599, O4'-phospho-L-tyrosine at 768, O4'-phospho-L-tyrosine at 955, O4'-phospho-L-tyrosine at 969
  phospho-Autophosphorylated FLT3 (old-2): with O4'-phospho-L-tyrosine at 589, O4'-phospho-L-tyrosine at 591, O4'-phospho-L-tyrosine at 599, O4'-phospho-L-tyrosine at 768, O4'-phospho-L-tyrosine at 955, O4'-phospho-L-tyrosine at 969
  phospho-Autophosphorylated FLT3 (W04G5.10): with O4'-phospho-L-tyrosine at 589, O4'-phospho-L-tyrosine at 591, O4'-phospho-L-tyrosine at 599, O4'-phospho-L-tyrosine at 768, O4'-phospho-L-tyrosine at 955, O4'-phospho-L-tyrosine at 969
  phospho-Autophosphorylated FLT3 (Y50D4B.6): with O4'-phospho-L-tyrosine at 589, O4'-phospho-L-tyrosine at 591, O4'-phospho-L-tyrosine at 599, O4'-phospho-L-tyrosine at 768, O4'-phospho-L-tyrosine at 955, O4'-phospho-L-tyrosine at 969
  FLT3LG dimer = complex of 2 Ghost homologue of FLT3LG
PMID: 8493579
Leads on, in another pathway, to: RAF/MAP kinase cascade; "Activator" RAF:YWHAB dimer binds RAS:GTP

Participating genes (24): A0A2C9C3B4, B0252.1, F09A5.2, R09D1.12, R09D1.13, W04G5.10, Y50D4B.6, akt-1, akt-2, daf-16, flor-1, kin-15, kin-16, kin-30, kin-36, kin-9, let-60, old-1, old-2, sem-5, sos-1, ver-1, ver-3, ver-4

These steps make up the pathway: FLT3 Signaling
Reactome R-CEL-9607240; GO: cytokine-mediated signaling pathway (GO:0019221)

Part of: Cytokine Signaling in Immune system

PMID: 25992210